Pathway: Basal transcription factors - Chelonus insularis
KEGG pathway cins03022
Organism: Chelonus insularis (Eukaryotes > Animals > Insects > Hymenoptera)
Projected from a reference pathway through KEGG orthologs, so not all of it need apply to this organism.
Class: Genetic Information Processing > Transcription

[Genes]
  TfIIA-L (118072382): transcription initiation factor IIA subunit 1 [K03122]
  TfIIA-S (118074147): transcription initiation factor IIA subunit 2 [K03123]
  TfIIB (118073970): transcription initiation factor IIB [K03124]
  Trf2 (118065635): TATA box-binding protein-like protein 1 [K03120]
  Trf (118069769): TATA-box-binding protein isoform X1 [K03120]
  Tbp (118071329): TATA-box-binding protein [K03120]
  Taf1 (118074283): transcription initiation factor TFIID subunit 1 [K03125; EC 2.3.1.48, 2.7.11.1]
  Taf2 (118075010): transcription initiation factor TFIID subunit 2 [K03128]
  Taf7 (118074025): transcription initiation factor TFIID subunit 7-like [K03132]
  118075097: transcription initiation factor TFIID subunit 7-like isoform X1 [K03132]
  Taf8 (118066812): transcription initiation factor TFIID subunit 8 [K14649]
  118068360: transcription initiation factor TFIID subunit 10-like [K03134]
  118068608: transcription initiation factor TFIID subunit 10-like [K03134]
  Taf5 (118074169): transcription initiation factor TFIID subunit 5 isoform X1 [K03130]
  118070776: transcription initiation factor TFIID subunit 6-like isoform X1 [K03131]
  Taf9 (118071702): transcription initiation factor TFIID subunit 9 [K03133]
  Taf11 (118063684): transcription initiation factor TFIID subunit 11 [K03135]
  Taf13 (118067774): transcription initiation factor TFIID subunit 13 isoform X1 [K03127]
  TfIIEalpha (118064338): general transcription factor IIE subunit 1 isoform X1 [K03136]
  TfIIEbeta (118066675): general transcription factor IIE subunit 2 [K03137]
  TfIIFalpha (118069719): general transcription factor IIF subunit 1 [K03138]
  TfIIFbeta (118064539): general transcription factor IIF subunit 2 [K03139; EC 5.6.2.-]
  Tfb1 (118064490): general transcription factor IIH subunit 1 [K03141]
  Ssl1 (118066238): general transcription factor IIH subunit 2 [K03142]
  Tfb4 (118070162): general transcription factor IIH subunit 3 [K03143]
  mrn (118063859): general transcription factor IIH subunit 4 [K03144]
  hay (118074919): general transcription and DNA repair factor IIH helicase subunit XPB [K10843; EC 5.6.2.4]
  Xpd (118067491): general transcription and DNA repair factor IIH helicase subunit XPD [K10844; EC 5.6.2.3]
  Tfb5 (118072503): general transcription factor IIH subunit 5 [K10845]
  Cdk7 (118068977): cyclin-dependent kinase 7 [K02202; EC 2.7.11.22, 2.7.11.23]
  Mat1 (118067816): CDK-activating kinase assembly factor MAT1 [K10842]
  CycH (118068579): cyclin-H [K06634]
